Organism: Robertkochia marina. Proteins placed by automatic annotation (unreviewed entries).

Sub-pathway: L-alanine and anthranilate from L-kynurenine
Step 1 of 1: kynureninase (EC 3.7.1.3). Genes: kynU (E7Z59_11015, A0A4S3M014)
  3-hydroxy-L-kynurenine + H2O = 3-hydroxyanthranilate + L-alanine + H(+) [RHEA:25143]
  L-kynurenine + H2O = anthranilate + L-alanine + H(+) [RHEA:16813]

Pathway: L-kynurenine degradation (amino-acid degradation) in Robertkochia marina.
